# Cellular respiration

Organism: Avicennia marina
Source: MapMan bin assignment (PLAZA 5.0)

Cellular respiration > glycolysis (38):
MSTRG.19542, MSTRG.7202, MSTRG.24523, MSTRG.7974, MSTRG.15623, MSTRG.19233, MSTRG.15993, MSTRG.3107, MSTRG.22917, MSTRG.27220, MSTRG.12805, MSTRG.10590, MSTRG.17890, MSTRG.8101, MSTRG.16099, MSTRG.24072, MSTRG.15816, MSTRG.21095, MSTRG.7077, MSTRG.7184, MSTRG.4285, MSTRG.10352, MSTRG.13853, MSTRG.6131, MSTRG.5811,
MSTRG.8991, MSTRG.6015, MSTRG.24899, MSTRG.9750, MSTRG.16395, MSTRG.8388, MSTRG.1008, MSTRG.14037, MSTRG.16007, MSTRG.416, MSTRG.19322, MSTRG.14565, MSTRG.13127

Cellular respiration > pyruvate oxidation (10):
- MSTRG.21742
- MSTRG.8036
- MSTRG.21750
- MSTRG.27515
- MSTRG.13389
- MSTRG.646
- MSTRG.22888
- MSTRG.7852
- MSTRG.22564
- MSTRG.9343

Cellular respiration > tricarboxylic acid cycle (39):
MSTRG.10314 MSTRG.12879 MSTRG.12975 MSTRG.14846 MSTRG.14954 MSTRG.15145 MSTRG.15274 MSTRG.15548 MSTRG.16952 MSTRG.17066 MSTRG.18133 MSTRG.18338 MSTRG.18800 MSTRG.19159 MSTRG.19370 MSTRG.20503 MSTRG.20809 MSTRG.21002 MSTRG.21476 MSTRG.21655 MSTRG.21750 MSTRG.22815 MSTRG.25414 MSTRG.2757 MSTRG.27621
MSTRG.28130 MSTRG.298 MSTRG.3273 MSTRG.4382 MSTRG.4418 MSTRG.4998 MSTRG.5075 MSTRG.55 MSTRG.5941 MSTRG.6563 MSTRG.6569 MSTRG.8248 MSTRG.9635 MSTRG.9667

Cellular respiration > oxidative phosphorylation (101):
- MSTRG.10211
- MSTRG.27254
- MSTRG.11110
- MSTRG.11762
- MSTRG.2479
- MSTRG.22722
- MSTRG.16477
- MSTRG.5022
- MSTRG.15657
- MSTRG.13010
- MSTRG.27675
- MSTRG.22652
- MSTRG.11876
- MSTRG.2096
- MSTRG.7286
- MSTRG.18283
- MSTRG.13884
- MSTRG.3120
- MSTRG.13567
- MSTRG.13754
- MSTRG.15643
- MSTRG.13653
- MSTRG.11189
- MSTRG.14155
- MSTRG.3096
- MSTRG.20329
- MSTRG.3598
- MSTRG.5398
- MSTRG.3010
- MSTRG.27243
- MSTRG.24643
- MSTRG.9205
- MSTRG.15453
- MSTRG.17771
- MSTRG.24444
- MSTRG.876
- MSTRG.11270
- MSTRG.21078
- MSTRG.13989
- MSTRG.22945
- MSTRG.25737
- MSTRG.15649
- MSTRG.26054
- MSTRG.22966
- MSTRG.8055
- MSTRG.6522
- MSTRG.2196
- MSTRG.23338
- MSTRG.3351
- MSTRG.3526
- MSTRG.24078
- MSTRG.28071
- MSTRG.8393
- MSTRG.17705
- MSTRG.10234
- MSTRG.8966
- MSTRG.17355
- MSTRG.6029
- MSTRG.8859
- MSTRG.22659
- MSTRG.18590
- MSTRG.27875
- MSTRG.6460
- MSTRG.27795
- MSTRG.1591
- MSTRG.4721
- MSTRG.18416
- MSTRG.12371
- MSTRG.23644
- MSTRG.12083
- MSTRG.15348
- MSTRG.20040
- MSTRG.7988
- MSTRG.5074
- MSTRG.9438
- MSTRG.17686
- MSTRG.26930
- MSTRG.18357
- MSTRG.27798
- MSTRG.1267
- MSTRG.3473
- MSTRG.9439
- MSTRG.72
- MSTRG.3699
- MSTRG.1764
- MSTRG.15938
- MSTRG.14470
- MSTRG.11925
- MSTRG.16378
- MSTRG.14677
- MSTRG.23241
- MSTRG.26403
- MSTRG.8697
- MSTRG.11667
- MSTRG.24283
- MSTRG.27474
- MSTRG.21145
- MSTRG.19543
- MSTRG.6190
- MSTRG.18641
- MSTRG.1145

Identifier: 2
Child terms with annotated genes: Cellular respiration > glycolysis (38); Cellular respiration > pyruvate oxidation (10); Cellular respiration > tricarboxylic acid cycle (39); Cellular respiration > oxidative phosphorylation (101)
